Lipoprotein biosynthesis (N-acyl transfer) in Streptomonospora nanhaiensis

Class: Protein modification. Proteins placed by automatic annotation (unreviewed entries).

Member: apolipoprotein N-acyltransferase (EC 2.3.1.269). Genes: lnt (HNR12_000806, A0A853BGN8)
  N-terminal S-1,2-diacyl-sn-glyceryl-L-cysteinyl-[lipoprotein] + a glycerophospholipid = N-acyl-S-1,2-diacyl-sn-glyceryl-L-cysteinyl-[lipoprotein] + a 2-acyl-sn-glycero-3-phospholipid + H(+) [RHEA:48228]
